16S rRNA modification in Nicoliella spurrieriana SGEP1 A5

Genome GCF_023380205.1 (Bacilli); 11 of 16 orthologous groups present.

- RsmA, 16S rRNA A1518 and A1519 N6-dimethyltransferase RsmA/KsgA/DIM1 (COG0030; EC 2.1.1.182): MOO44_RS02580 (WP_260116870.1, 296 aa)
- RsmB, 16S rRNA C967 or C1407 C5-methylase, RsmB/RsmF family (COG0144; EC 2.1.1.176): MOO44_RS06970 (WP_260116421.1, 450 aa), MOO44_RS07115 (WP_260116444.1, 445 aa)
- RsmC, 16S rRNA G1207 or 23S rRNA G1835 methylase RsmC/RlmG (COG2813; EC 2.1.1.172;EC 2.1.1.174): MOO44_RS02195 (WP_260116807.1, 200 aa)
- RsmD, 16S rRNA G966 N2-methylase RsmD (COG0742; EC 2.1.1.171): MOO44_RS06140 (WP_260116268.1, 186 aa)
- RsmE, 16S rRNA U1498 N3-methylase RsmE (COG1385; EC 2.1.1.193): MOO44_RS06450 (WP_260116326.1, 246 aa)
- RsmG, 16S rRNA G527 N7-methylase RsmG (COG0357; EC 2.1.1.170): MOO44_RS02765 (WP_260116901.1, 242 aa)
- RmsH, 16S rRNA C1402 N4-methylase RsmH (COG0275; EC 2.1.1.199): MOO44_RS05950 (WP_260116232.1, 314 aa)
- RsmI, 16S rRNA C1402 (ribose-2'-O) methylase RsmI (COG0313; EC 2.1.1.198): MOO44_RS02140 (WP_260117281.1, 298 aa)
- RimM, 16S rRNA maturation factor RimM (COG0806): MOO44_RS07005 (WP_260117323.1, 171 aa)
- RsuA, 16S rRNA U516 or 23S rRNA U2605 pseudouridylate synthase RsuA (COG1187; EC 5.4.99.19): MOO44_RS06630 (WP_260116360.1, 242 aa)
- YbeY, 16S rRNA maturation RNase YbeY (COG0319): MOO44_RS06530 (WP_260116342.1, 157 aa)
Not found in this genome: IMP4 (COG2136), Nop10 (COG2260), Tsr3 (COG2042), GAR1 (COG3277), RlmE (COG0293)
